941068 targets
Arabidopsis lyrata, PlantRegMap

Method: promoter scan with the factor's binding motif, no further support

Genes with the motif in their promoter (382):
311676 314474 315410 316004 317260 319434 322830 323049 323079 323329 325224 325438 326988 327689 328350 329014 330033 330172 330485 331046 331140 331146 331822 331872 332399
332998 333172 333379 333410 333518 334268 334683 335228 335467 335492 336019 336024 337888 338097 338394 338900 342794 344413 347039 347211 349113 350625 351105 351375 351610
351925 353505 354720 354856 355133 355259 356702 470420 470661 470987 471080 471685 471804 471824 472290 472499 472526 472749 473025 473232 473518 473620 473664 474319 474478
474687 474689 474781 474855 475030 475075 475227 475244 475277 475362 475755 475858 476066 476150 476700 476769 476875 477298 477352 477353 477743 477834 477888 477945 477997
477999 478122 478124 478454 478762 478855 479012 479149 479220 479354 479371 479525 479536 479638 479668 479715 479992 480197 480467 480484 480580 480621 481183 481283 481323
481471 481927 482537 482684 483184 483445 484397 485159 485419 485503 485593 485617 485641 485710 485774 485956 486208 486423 486495 486525 486548 486921 486975 487404 487407
487574 487601 487679 487973 488617 488698 488848 488963 489094 489123 489208 489282 489303 489351 489354 489360 490335 490673 491165 491167 491296 491381 491487 491523 491547
491573 491580 491774 492222 492522 492527 492686 492702 492718 492783 492835 493082 493370 493621 494179 494215 494257 494517 494593 494675 495054 495214 495215 495225 495292
495680 495771 496013 496069 496153 496196 496336 496338 496695 496854 496910 497055 497125 497417 887552 889155 889656 890173 891601 891703 892670 893817 894258 896727 896827
898756 899237 900537 901565 901939 902101 903316 903317 903909 904278 904336 904586 905070 905490 905600 906047 906196 907221 907402 907410 907575 907781 907930 907989 907996
910058 910787 911413 911872 912300 913041 913428 915964 916456 916667 916775 916831 917344 917464 917467 917996 919220 919306 919356 919629 919870 920128 920165 920201 921679
921896 922276 922595 922615 922616 922624 922639 922941 923020 923072 923155 923385 923452 923567 923568 923704 923802 924257 924669 925042 925072 925154 925421 926282 926897
927208 928133 928358 928392 929201 929939 930062 930123 930178 930258 930314 930821 931276 931357 931379 931690 931702 932241 933327 933489 933559 933774 933807 933824 933856
934121 934302 934307 934354 934750 934856 935008 935009 936784 937285 937864 938553 938624 938625 938734 939118 939340 939353 939486 940096 940281 941020 941744 942071 942179
942435 943165 943173 943226 943584 943669 943750 943962 944417 946278 946470 946935 947283 948538 948545 948855 948990 948993 949060 949787 949957 949958 950020 950304 950476
950510 950684 951486 951522 951610 952269 952532
